A KEGG organism pathway
Organism: Acinetobacter tandoii (Prokaryotes > Bacteria > other Gammaproteobacteria > Acinetobacter)
Derived from the reference map by orthology, which does not show that the pathway is active here.

Reactions
- Trinitrotoluene => 4-Hydroxylamino-2,6-dinitrotoluene. Trinitrotoluene + 2 NADPH + 2 H+ <=> 4-Hydroxylamino-2,6-dinitrotoluene + 2 NADP+ + H2O (R08014, EC 1.-.-.-). Catalysed by nitroreductase / dihydropteridine reductase: nfsB (FM020_07345).
- Trinitrotoluene => 4-Hydroxylamino-2,6-dinitrotoluene. Trinitrotoluene + 2 NADH + 2 H+ <=> 4-Hydroxylamino-2,6-dinitrotoluene + 2 NAD+ + H2O (R08017, EC 1.-.-.-). Catalysed by nitroreductase / dihydropteridine reductase: nfsB.
- Trinitrotoluene => 2-Hydroxylamino-4,6-dinitrotoluene. Trinitrotoluene + 2 NADH + 2 H+ <=> 2-Hydroxylamino-4,6-dinitrotoluene + 2 NAD+ + H2O (R08042, EC 1.-.-.-). Catalysed by nitroreductase / dihydropteridine reductase: nfsB.

The pathway described above: Nitrotoluene degradation - Acinetobacter tandoii
KEGG pathway atn00633
Class: Metabolism > Xenobiotics biodegradation and metabolism
